# Pantothenate and CoA biosynthesis - Flavobacterium adiutor
KEGG pathway fadi00770
Organism: Flavobacterium adiutor (Prokaryotes > Bacteria > Bacteroidota > Flavobacterium)
The steps and any description are KEGG's general ones. This genome's genes are matched to them by orthology.
Only part of this genome's gene assignments is listed here.
Class: Metabolism > Metabolism of cofactors and vitamins

[Reactions]
* 3-Methyl-2-oxobutanoic acid => 2-Dehydropantoate. 5,10-Methylenetetrahydrofolate + 3-Methyl-2-oxobutanoic acid + H2O <=> Tetrahydrofolate + 2-Dehydropantoate (R01226, EC 2.1.2.11). Catalysed by 3-methyl-2-oxobutanoate hydroxymethyltransferase: panB (ACNC7R_07600).
* Pantetheine 4'-phosphate <=> Dephospho-CoA. ATP + Pantetheine 4'-phosphate <=> Diphosphate + Dephospho-CoA (R03035, EC 2.7.7.3). Catalysed by pantetheine-phosphate adenylyltransferase: coaD (ACNC7R_13395).
* L-Aspartate => beta-Alanine. L-Aspartate <=> beta-Alanine + CO2 (R00489, EC 4.1.1.11). Catalysed by aspartate 1-decarboxylase: panD (ACNC7R_00855).
